Pathway: Basal transcription factors - Infirmifilum uzonense
KEGG pathway thf03022
Organism: Infirmifilum uzonense (Prokaryotes > Archaea > Thermoproteota > Infirmifilum)
Genes are placed on KEGG's reference pathway by orthology. The organism may not use every step.
Class: Genetic Information Processing > Transcription

Genes:
  MA03_08090: hypothetical protein [K03124]
  MA03_06220: hypothetical protein [K03136]
  MA03_06185: hypothetical protein [K10844; EC 5.6.2.3]
  MA03_06775: hypothetical protein [K10844; EC 5.6.2.3]
  MA03_07150: hypothetical protein [K10844; EC 5.6.2.3]
